Malonyl-CoA biosynthesis in Rhodovulum imhoffii

Class: Lipid metabolism. Proteins placed by automatic annotation (unreviewed entries).

Sub-pathway: malonyl-CoA from acetyl-CoA
Step 1 of 1: biotin carboxylase (EC 6.3.4.14). Genes: C8N32_1305 (A0A2T5BNL3)
  N(6)-biotinyl-L-lysyl-[protein] + hydrogencarbonate + ATP = N(6)-carboxybiotinyl-L-lysyl-[protein] + ADP + phosphate + H(+) [RHEA:13501]
Step 1 of 1: acetyl-CoA carboxytransferase (EC 2.1.3.15). Genes: accD (C8N32_10489, A0A2T5BU28), accA (C8N32_104142, A0A2T5BUE0)
  N(6)-carboxybiotinyl-L-lysyl-[protein] + acetyl-CoA = N(6)-biotinyl-L-lysyl-[protein] + malonyl-CoA [RHEA:54728]
